MapMan bin: Cell cycle organisation > DNA replication > preinitiation > chromatin stabilizing factor (TSK)
Species: Secale cereale
Database: MapMan bin assignment (PLAZA 5.0)
Identifier: 13.2.1.7
Parent bin: Cell cycle organisation > DNA replication > preinitiation

Genes assigned to this bin (1):
- GWHGASIY033647
